One subsystem of AGORA2 Prevotella oralis ATCC 33269, a genome-scale metabolic model of Prevotella oralis ATCC 33269, version 2.01: 3 reactions and 4 genes.
Reactions are grouped by the subsystem they have in other AGORA2 strains.

1. Thiamin Pyrophosphokinase (Ec 2.7.6.2)
   ATP + Thiamin → AMP + H+ + Thiamine diphosphate  (cytoplasm)
   Genes: g.3533.peg.151

2. thiaminase, EC 3.5.99.2
   H2O + Thiamin → 4-Amino-5-hydroxymethyl-2-methylpyrimidine + 4-Methyl-5-(2-hydroxyethyl)-thiazole + H+  (cytoplasm)
   Genes: g.3533.peg.140 or g.3533.peg.234

3. thiamine-phosphate kinase, EC 2.7.4.16
   ATP + Thiamin monophosphate → ADP + Thiamine diphosphate  (cytoplasm)
   Genes: g.3533.peg.1737

Subsystem: Thiamine metabolism